A KEGG organism pathway
Organism: Roseobacter ponti (Prokaryotes > Bacteria > Alphaproteobacteria > Roseobacter)
Derived from the reference map by orthology, which does not show that the pathway is active here.

Reaction sequence 1
(1) L-Serine => O-Acetyl-L-serine. L-Serine + Acetyl-CoA <=> O-Acetyl-L-serine + CoA (R00586, EC 2.3.1.30). Catalysed by serine O-acetyltransferase: cysE (G3256_10145).
(2) O-Acetyl-L-serine + Hydrogen sulfide => L-Cysteine. O-Acetyl-L-serine + Hydrogen sulfide <=> L-Cysteine + Acetate (R00897, EC 2.5.1.47). Catalysed by cysteine synthase: G3256_07880, G3256_12205.

Reaction sequence 2 (genes listed for only part of it)
(1) S,S-Dimethyl-beta-propiothetin => 3-(Methylthio)propanoate. S,S-Dimethyl-beta-propiothetin + Tetrahydrofolate <=> 3-(Methylthio)propanoate + 5-Methyltetrahydrofolate (R10333, EC 2.1.1.269). Catalysed by dimethylsulfoniopropionate demethylase: G3256_07845.
(2) 3-(Methylthio)propanoate => 3-(Methylthio)propanoyl-CoA. ATP + 3-(Methylthio)propanoate + CoA <=> AMP + Diphosphate + 3-(Methylthio)propanoyl-CoA (R10820, EC 6.2.1.44). Catalysed by 3-(methylthio)propionyl---CoA ligase: G3256_08960, G3256_13905.
(3) 3-(Methylthio)propanoyl-CoA => 3-(Methylthio)acryloyl-CoA. 3-(Methylthio)propanoyl-CoA + Acceptor <=> 3-(Methylthio)acryloyl-CoA + Reduced acceptor (R11130, EC 1.3.99.41). Catalysed by 3-(methylsulfanyl)propanoyl-CoA dehydrogenase: G3256_13865, G3256_14485.
(4) 3-(Methylthio)acryloyl-CoA => Methanethiol + Acetaldehyde. Reaction R10936. No gene is listed for this step.

Further reactions
* Sulfate <=> Adenylyl sulfate. ATP + Sulfate <=> Diphosphate + Adenylyl sulfate (R00529, EC 2.7.7.4). Catalysed by sulfate adenylyltransferase: G3256_08605.
* 3'-Phosphoadenylyl sulfate => Sulfite. Thioredoxin + 3'-Phosphoadenylyl sulfate <=> Thioredoxin disulfide + Sulfite + Adenosine 3',5'-bisphosphate (R02021, EC 1.8.4.8). Catalysed by phosphoadenosine phosphosulfate reductase: G3256_09915.
* Sulfite <=> Hydrogen sulfide. Hydrogen sulfide + 3 NADP+ + 3 H2O <=> Sulfite + 3 NADPH + 3 H+ (R00858, EC 1.8.1.2). Catalysed by sulfite reductase (NADPH) hemoprotein beta-component: G3256_09910.
* Thiosulfate => Sulfate. Thiosulfate + 5 H2O + 8 Ferricytochrome c <=> 2 Sulfate + 8 Ferrocytochrome c + 10 H+ (R10151). Catalysed by L-cysteine S-thiosulfotransferase: soxA (G3256_14760); L-cysteine S-thiosulfotransferase: soxX (G3256_14775); S-sulfosulfanyl-L-cysteine sulfohydrolase: soxB (G3256_14755); sulfane dehydrogenase subunit SoxC: soxC (G3256_14750); sulfur-oxidizing protein SoxY: soxY (G3256_14770); sulfur-oxidizing protein SoxZ: soxZ (G3256_14765); S-disulfanyl-L-cysteine oxidoreductase SoxD: G3256_14745.
* 3'-Phosphoadenylyl sulfate => Adenylyl sulfate. 3'-Phosphoadenylyl sulfate + H2O <=> Adenylyl sulfate + Orthophosphate (R00508, EC 3.1.3.7). Catalysed by 3'(2'), 5'-bisphosphate nucleotidase: cysQ (G3256_00660).
* O-Succinyl-L-homoserine + Hydrogen sulfide => Succinate + L-Homocysteine. O-Succinyl-L-homoserine + Hydrogen sulfide <=> L-Homocysteine + Succinate (R01288, EC 2.5.1.-). Catalysed by O-succinylhomoserine sulfhydrylase: metZ (G3256_13070).
* Sulfite => Sulfate. Sulfite + Quinone + H2O <=> Sulfate + Hydroquinone (R11487, EC 1.8.5.6). Catalysed by sulfite dehydrogenase (quinone) subunit SoeA: G3256_17170; sulfite dehydrogenase (quinone) subunit SoeB: G3256_17175; sulfite dehydrogenase (quinone) subunit SoeC: G3256_17180.
* Methanethiol => Hydrogen sulfide. Methanethiol + Oxygen + H2O <=> Hydrogen sulfide + Formaldehyde + Hydrogen peroxide (R01851, EC 1.8.3.4). Catalysed by methanethiol oxidase: G3256_03480, G3256_03810.
* Thiosulfate => Sulfite. Thiosulfate + Cyanide ion <=> Sulfite + Thiocyanate (R01931, EC 2.8.1.1). Catalysed by thiosulfate/3-mercaptopyruvate sulfurtransferase: sseA (G3256_17380).
* L-Homoserine => O-Succinyl-L-homoserine. Succinyl-CoA + L-Homoserine <=> CoA + O-Succinyl-L-homoserine (R01777, EC 2.3.1.46). Catalysed by homoserine O-succinyltransferase/O-acetyltransferase: G3256_09260.

Other genes on the map
* G3256_17130: ABC transporter substrate-binding protein [K15551]
* G3256_17120: ABC transporter permease [K15552]
* G3256_17125: ABC transporter ATP-binding protein [K10831; EC 7.6.2.7]
* G3256_15835: ABC transporter substrate-binding protein [K15553]
* G3256_15840: ABC transporter permease subunit [K15554]
* G3256_15845: ABC transporter ATP-binding protein [K15555; EC 7.6.2.14]

This pathway is Sulfur metabolism - Roseobacter ponti.
KEGG pathway rpon00920
Class: Metabolism > Energy metabolism

Modules complete in this genome
* Cysteine biosynthesis, serine => cysteine (M00021)
* Sulfur oxidation, SOX system, thiosulfate => sulfate (M00595)
